Carbon fixation in photosynthetic organisms - Methylococcus sp. EFPC2
KEGG pathway meef00710
Organism: Methylococcus sp. EFPC2 (Prokaryotes > Bacteria > other Gammaproteobacteria > Methylococcus)
The steps and any description are KEGG's general ones. This genome's genes are matched to them by orthology.
Only part of this genome's gene assignments is listed here.
Class: Metabolism > Energy metabolism

C4-dicarboxylic acid cycle, NADP - malic enzyme type (module M00172, partly present)
Step 1: Phosphoenolpyruvate => Oxaloacetate. Orthophosphate + Oxaloacetate <=> H2O + Phosphoenolpyruvate + CO2 (R00345, EC 4.1.1.31). Catalysed by phosphoenolpyruvate carboxylase: ppc (JWZ97_03325).
Step 2: Oxaloacetate => (S)-Malate. Reaction R00343.
Step 3: (S)-Malate <=> Pyruvate + CO2. Reaction R00216.
Step 4: Pyruvate => Phosphoenolpyruvate. ATP + Pyruvate + Orthophosphate <=> AMP + Phosphoenolpyruvate + Diphosphate (R00206, EC 2.7.9.1). Catalysed by pyruvate, orthophosphate dikinase: JWZ97_16345.

Further reactions
  CO2 + D-Ribulose 1,5-bisphosphate => 3-Phospho-D-glycerate. D-Ribulose 1,5-bisphosphate + CO2 + H2O <=> 2 3-Phospho-D-glycerate (R00024, EC 4.1.1.39). Catalysed by ribulose-bisphosphate carboxylase large chain: JWZ97_14195.
  3-Phospho-D-glyceroyl phosphate => D-Glyceraldehyde 3-phosphate. D-Glyceraldehyde 3-phosphate + Orthophosphate + NAD+ <=> 3-Phospho-D-glyceroyl phosphate + NADH + H+ (R01061, EC 1.2.1.12). Catalysed by glyceraldehyde 3-phosphate dehydrogenase (phosphorylating): gap (JWZ97_13470).
  D-Fructose 6-phosphate + D-Glyceraldehyde 3-phosphate <=> D-Erythrose 4-phosphate + D-Xylulose 5-phosphate (R01067, EC 2.2.1.1). Catalysed by transketolase: tkt (JWZ97_15635).
  Sedoheptulose 7-phosphate + D-Glyceraldehyde 3-phosphate <=> D-Ribose 5-phosphate + D-Xylulose 5-phosphate (R01641, EC 2.2.1.1). Catalysed by transketolase: tkt.
  D-Ribose 5-phosphate <=> D-Ribulose 5-phosphate (R01056, EC 5.3.1.6). Catalysed by ribose 5-phosphate isomerase A: rpiA (JWZ97_15710); ribose 5-phosphate isomerase B: rpiB (JWZ97_13705).
  D-Xylulose 5-phosphate => D-Ribulose 5-phosphate. D-Ribulose 5-phosphate <=> D-Xylulose 5-phosphate (R01529, EC 5.1.3.1). Catalysed by ribulose-phosphate 3-epimerase: rpe (JWZ97_14310).
